S-adenosyl-L-methionine biosynthesis in Yoonia tamlensis

Class: Amino-acid biosynthesis. Proteins placed by automatic annotation (unreviewed entries).

Sub-pathway: S-adenosyl-L-methionine from L-methionine
Step 1 of 1: methionine adenosyltransferase (EC 2.5.1.6). Genes: metK (SAMN04488005_2013, A0A1I6GQH6)
  L-methionine + ATP + H2O = S-adenosyl-L-methionine + phosphate + diphosphate [RHEA:21080]
